Organism: Desulforapulum autotrophicum HRM2, genome GCF_000020365.1 (Thermodesulfobacteriota); 9 of 11 orthologous groups of one pathway present.

- IlvB, Acetolactate synthase large subunit (COG0028; EC 2.2.1.6): HRM2_RS10390 (WP_041273197.1, 563 aa), HRM2_RS14350 (WP_041273283.1, 571 aa)
- IlvH, Acetolactate synthase small subunit (COG0440; EC 2.2.1.6): HRM2_RS10385 (WP_015903967.1, 166 aa)
- IlvC, Ketol-acid reductoisomerase (COG0059; EC 1.1.1.86): HRM2_RS10425 (WP_015903976.1, 490 aa)
- IlvD, Dihydroxyacid dehydratase (COG0129; EC 4.2.1.9): HRM2_RS00575 (WP_012662493.1, 559 aa), HRM2_RS10395 (WP_015903969.1, 556 aa)
- LeuA, Isopropylmalate synthase (COG0119; EC 2.3.3.13): HRM2_RS04805 (WP_015902877.1, 384 aa), HRM2_RS04915 (WP_015902898.1, 377 aa), HRM2_RS06035 (WP_041273089.1, 385 aa), HRM2_RS10375 (WP_015903965.1, 514 aa), HRM2_RS10380 (WP_015903966.1, 530 aa), HRM2_RS10560 (WP_015904003.1, 314 aa)
- LeuC, 3-isopropylmalate dehydratase large subunit (COG0065; EC 4.2.1.33): HRM2_RS08990 (WP_015903691.1, 437 aa), HRM2_RS21450 (WP_015906138.1, 469 aa)
- LeuD, 3-isopropylmalate dehydratase small subunit (COG0066; EC 4.2.1.33): HRM2_RS08995 (WP_015903692.1, 174 aa), HRM2_RS21445 (WP_015906137.1, 214 aa)
- IlvE, Branched-chain amino acid aminotransferase (COG0115; EC 2.6.1.42): HRM2_RS03965 (WP_012663162.1, 767 aa), HRM2_RS05300 (WP_015902976.1, 353 aa), HRM2_RS10685 (WP_015904027.1, 287 aa), HRM2_RS12210 (WP_015904315.1, 279 aa)
- AspB, Alanine aminotransferase (COG0436; EC 2.6.1.2): HRM2_RS00050 (WP_012662384.1, 404 aa), HRM2_RS01305 (WP_012662639.1, 409 aa), HRM2_RS03990 (WP_012663166.1, 444 aa), HRM2_RS05325 (WP_041273671.1, 385 aa), HRM2_RS06920 (WP_015903288.1, 380 aa), HRM2_RS10980 (WP_015904083.1, 441 aa), HRM2_RS15500 (WP_015904983.1, 394 aa), HRM2_RS19180 (WP_015905690.1, 372 aa), HRM2_RS21130 (WP_015906075.1, 389 aa)
Not found in this genome: IlvA (COG1171), TyrB (COG1448)

Pathway or system: Isoleucine, leucine, valine biosynthesis.
